DTDP-L-rhamnose biosynthesis in Alistipes dispar

Class: Carbohydrate biosynthesis. Proteins placed by automatic annotation (unreviewed entries).

Member: dTDP-4-dehydrorhamnose 3,5-epimerase (EC 5.1.3.13). Genes: A5CPEGH6_05050 (A0A4Y1WY37), A5CPEGH6_15930 (A0A4Y1X1P5)
  dTDP-4-dehydro-6-deoxy-alpha-D-glucose = dTDP-4-dehydro-beta-L-rhamnose [RHEA:16969]
Member: dTDP-4-dehydrorhamnose reductase (EC 1.1.1.133). Genes: A5CPEGH6_11250 (A0A4Y1WZN2), A5CPEGH6_15920 (A0A4Y1X2K0)
  dTDP-beta-L-rhamnose + NADP(+) = dTDP-4-dehydro-beta-L-rhamnose + NADPH + H(+) [RHEA:21796]
